# Amino sugar and nucleotide sugar metabolism - Glutamicibacter mishrai
KEGG pathway gmi00520
Organism: Glutamicibacter mishrai (Prokaryotes > Bacteria > Actinomycetota > Glutamicibacter)
Derived from the reference map by orthology, which does not show that the pathway is active here.
Only part of this genome's gene assignments is listed here.
Class: Metabolism > Glycan biosynthesis and metabolism

UDP-MurNAc biosynthesis, Fru-6P => UDP-MurNAc (module M00995, complete in this genome):
1) D-Fructose 6-phosphate => D-Glucosamine 6-phosphate. L-Glutamine + D-Fructose 6-phosphate <=> L-Glutamate + D-Glucosamine 6-phosphate (R00768, EC 2.6.1.16). Catalysed by glutamine---fructose-6-phosphate transaminase (isomerizing): glmS (NMP99_11885).
2) D-Glucosamine 6-phosphate <=> alpha-D-Glucosamine 1-phosphate. alpha-D-Glucosamine 1-phosphate <=> D-Glucosamine 6-phosphate (R02060, EC 5.4.2.10). Catalysed by phosphoglucosamine mutase: glmM (NMP99_11930).
3) alpha-D-Glucosamine 1-phosphate => N-Acetyl-alpha-D-glucosamine 1-phosphate. Acetyl-CoA + alpha-D-Glucosamine 1-phosphate <=> CoA + N-Acetyl-alpha-D-glucosamine 1-phosphate (R05332, EC 2.3.1.157). Catalysed by bifunctional UDP-N-acetylglucosamine pyrophosphorylase / glucosamine-1-phosphate N-acetyltransferase: glmU (NMP99_04605).
4) N-Acetyl-alpha-D-glucosamine 1-phosphate => UDP-N-acetyl-alpha-D-glucosamine. UTP + N-Acetyl-alpha-D-glucosamine 1-phosphate <=> Diphosphate + UDP-N-acetyl-alpha-D-glucosamine (R00416, EC 2.7.7.23). Catalysed by bifunctional UDP-N-acetylglucosamine pyrophosphorylase / glucosamine-1-phosphate N-acetyltransferase: glmU.
5) UDP-N-acetyl-alpha-D-glucosamine => UDP-N-acetyl-3-(1-carboxyvinyl)-D-glucosamine. Phosphoenolpyruvate + UDP-N-acetyl-alpha-D-glucosamine <=> UDP-N-acetyl-3-(1-carboxyvinyl)-D-glucosamine + Orthophosphate (R00660, EC 2.5.1.7). Catalysed by UDP-N-acetylglucosamine 1-carboxyvinyltransferase: murA (NMP99_07470).
6) UDP-N-acetyl-3-(1-carboxyvinyl)-D-glucosamine => UDP-N-acetylmuramate. UDP-N-acetylmuramate + NAD+ <=> UDP-N-acetyl-3-(1-carboxyvinyl)-D-glucosamine + NADH + H+ (R03191, EC 1.3.1.98). Catalysed by UDP-N-acetylmuramate dehydrogenase: NMP99_12300. Alternatively: UDP-N-acetylmuramate + NADP+ <=> UDP-N-acetyl-3-(1-carboxyvinyl)-D-glucosamine + NADPH + H+ (R03192, EC 1.3.1.98). Catalysed by UDP-N-acetylmuramate dehydrogenase: NMP99_12300.

UDP-Glc biosynthesis, Glc => UDP-Glc (module M00549, complete in this genome):
1) alpha-D-Glucose => alpha-D-Glucose 6-phosphate. ATP + alpha-D-Glucose <=> ADP + alpha-D-Glucose 6-phosphate (R01786, EC 2.7.1.2). Catalysed by glucokinase: NMP99_16950. Alternatively: Polyphosphate + alpha-D-Glucose <=> Polyphosphate + alpha-D-Glucose 6-phosphate (R02189, EC 2.7.1.63). Catalysed by polyphosphate glucokinase: NMP99_13915.
2) alpha-D-Glucose 6-phosphate <=> D-Glucose 1-phosphate. D-Glucose 1-phosphate <=> alpha-D-Glucose 6-phosphate (R00959, EC 5.4.2.2). Catalysed by phosphoglucomutase: pgm (NMP99_00375).
3) D-Glucose 1-phosphate <=> UDP-glucose. UTP + D-Glucose 1-phosphate <=> Diphosphate + UDP-glucose (R00289, EC 2.7.7.9). Catalysed by UTP--glucose-1-phosphate uridylyltransferase: galU (NMP99_07530).

GDP-Man biosynthesis, Fru-6P => GDP-Man (module M01000, complete in this genome):
1) D-Fructose 6-phosphate <=> D-Mannose 6-phosphate. D-Mannose 6-phosphate <=> D-Fructose 6-phosphate (R00772, EC 5.3.1.8). Catalysed by mannose-6-phosphate isomerase: manA (NMP99_04460).
2) D-Mannose 6-phosphate <=> D-Mannose 1-phosphate (R01818, EC 5.4.2.8). Catalysed by phosphomannomutase: NMP99_02565, NMP99_04720.
3) D-Mannose 1-phosphate <=> GDP-mannose. GTP + D-Mannose 1-phosphate <=> Diphosphate + GDP-mannose (R00885, EC 2.7.7.13). Catalysed by mannose-1-phosphate guanylyltransferase: NMP99_04255.

UDP-Gal biosynthesis, Gal => UDP-Gal (module M00554, complete in this genome):
1) alpha-D-Galactose => alpha-D-Galactose 1-phosphate. ATP + alpha-D-Galactose <=> ADP + alpha-D-Galactose 1-phosphate (R01092, EC 2.7.1.6). Catalysed by galactokinase: galK (NMP99_16770), galK (NMP99_16970).
2) alpha-D-Galactose 1-phosphate <=> UDP-alpha-D-galactose. UDP-glucose + alpha-D-Galactose 1-phosphate <=> D-Glucose 1-phosphate + UDP-alpha-D-galactose (R00955, EC 2.7.7.12). Catalysed by UDPglucose--hexose-1-phosphate uridylyltransferase: galT (NMP99_16775), galT (NMP99_16975).

UDP-Galf biosynthesis, UDP-Glc => UDP-Galf (module M01004, complete in this genome):
1) UDP-glucose <=> UDP-alpha-D-galactose (R00291, EC 5.1.3.2). Catalysed by UDP-glucose 4-epimerase: galE (NMP99_07415), galE (NMP99_16965).
2) UDP-alpha-D-galactose <=> UDP-alpha-D-galactofuranose (R00505, EC 5.4.99.9). Catalysed by UDP-galactopyranose mutase: glf (NMP99_07350).

Further reactions:
  UDP-glucose => UDP-glucuronate. UDP-glucose + H2O + 2 NAD+ <=> UDP-glucuronate + 2 NADH + 2 H+ (R00286, EC 1.1.1.22). Catalysed by UDPglucose 6-dehydrogenase: NMP99_11925.
  D-Glucosamine 6-phosphate => D-Fructose 6-phosphate. D-Glucosamine 6-phosphate + H2O <=> D-Fructose 6-phosphate + Ammonia (R00765, EC 3.5.99.6). Catalysed by glucosamine-6-phosphate deaminase: nagB (NMP99_04870).
  N-Acetyl-D-glucosamine 6-phosphate => D-Glucosamine 6-phosphate. N-Acetyl-D-glucosamine 6-phosphate + H2O <=> D-Glucosamine 6-phosphate + Acetate (R02059, EC 3.5.1.25). Catalysed by N-acetylglucosamine-6-phosphate deacetylase: NMP99_06745.
  Chitobiose => N-Acetyl-D-glucosamine. Chitobiose + H2O <=> 2 N-Acetyl-D-glucosamine (R00022, EC 3.2.1.52). Catalysed by beta-N-acetylhexosaminidase: NMP99_02040.
  alpha-D-Glucose 6-phosphate <=> beta-D-Fructose 6-phosphate (R02740, EC 5.3.1.9). Catalysed by glucose-6-phosphate isomerase: NMP99_09750.
  alpha-D-Glucose 6-phosphate <=> D-Fructose 6-phosphate (R13199, EC 5.3.1.9). Catalysed by glucose-6-phosphate isomerase: NMP99_09750.
  D-Glucose 1-phosphate <=> ADP-glucose. ATP + D-Glucose 1-phosphate <=> Diphosphate + ADP-glucose (R00948, EC 2.7.7.27). Catalysed by glucose-1-phosphate adenylyltransferase: glgC (NMP99_09785).
  UDP-L-arabinose <=> UDP-L-arabinofuranose (R09009, EC 5.4.99.9). Catalysed by UDP-galactopyranose mutase: glf.
  D-Fructose => D-Fructose 6-phosphate. ATP + D-Fructose <=> ADP + D-Fructose 6-phosphate (R00760, EC 2.7.1.4). Catalysed by fructokinase: NMP99_00205, NMP99_11810, NMP99_14050.

Modules complete in this genome:
  UDP-Glc biosynthesis, Glc => UDP-Glc (M00549)
  UDP-Gal biosynthesis, Gal => UDP-Gal (M00554)
  UDP-GlcNAc biosynthesis, prokaryotes, Fru-6P => UDP-GlcNAc (M00909)
  UDP-MurNAc biosynthesis, Fru-6P => UDP-MurNAc (M00995)
  UDP-Galf biosynthesis, UDP-Glc => UDP-Galf (M01004)
  GDP-Man biosynthesis, Fru-6P => GDP-Man (M01000)
